PlantSEED subsystem: Methionine and cysteine metabolism

Organism: Linum usitatissimum. PlantSEED functional roles with their genes and reactions; genes were assigned by protein similarity to curated Arabidopsis enzymes.

1-aminocyclopropane-1-carboxylate synthase (EC 4.4.1.14)
  genes: Lus10017521, Lus10028760, Lus10024673, Lus10032301, Lus10007910, Lus10008579, Lus10032695, Lus10036396, Lus10039647, Lus10007223, Lus10010243, Lus10007714, Lus10007249, Lus10011565
  S-Adenosyl-L-methionine <=> H+ + 5-Methylthioadenosine + 1-Aminocyclopropane-1-carboxylate
5'-methylthioadenosine nucleosidase (EC 3.2.2.16)
  genes: Lus10026287, Lus10042387
  H2O + 5-Methylthioadenosine <=> Adenine + 5-Methylthio-D-ribose
5-methylthioribose kinase (EC 2.7.1.100)
  genes: Lus10027858, Lus10027857, Lus10002806
  ATP + 5-Methylthio-D-ribose <=> ADP + H+ + methylthioribose-1-phosphate
Methylthioribose-1-phosphate isomerase (EC 5.3.1.23)
  genes: Lus10008417, Lus10001970
  methylthioribose-1-phosphate <=> methylthioribulose-1-phosphate
Methylthioribulose-1-phosphate dehydratase (EC 4.2.1.109)
  genes: Lus10041928, Lus10009198, Lus10005542
  methylthioribulose-1-phosphate => H2O + 2,3-diketo5-methylthio-1-phosphopentane
2,3-diketo-5-methylthiopentyl-1-phosphate enolase-phosphatase (EC 3.1.3.77)
  genes: Lus10041928, Lus10009198, Lus10005542
  2,3-diketo5-methylthio-1-phosphopentane <=> 2-Hydroxy-3-keto-5-methylthiopentenyl-1-phosphate
  H2O + 2-Hydroxy-3-keto-5-methylthiopentenyl-1-phosphate => Phosphate + 1,2-dihydroxy-3-keto-5-methylthiopentene
1,2-dihydroxy-3-keto-5-methylthiopentene dioxygenase (EC 1.13.11.54)
  genes: Lus10039375, Lus10006617, Lus10021902
  O2 + 1,2-dihydroxy-3-keto-5-methylthiopentene => Formate + 2 H+ + 4-methylthio 2-oxobutyrate
Adenosylhomocysteinase (EC 3.3.1.1)
  genes: Lus10022560, Lus10032593, Lus10043156, Lus10016645
  H2O + S-Adenosyl-homocysteine <=> Homocysteine + Adenosine
Homocysteine S-methyltransferase (EC 2.1.1.10)
  genes: Lus10014686, Lus10006901, Lus10034320, Lus10041451, Lus10039356, Lus10006602
  S-Adenosyl-L-methionine + Homocysteine <=> S-Adenosyl-homocysteine + L-Methionine + H+
  Homocysteine + S-Methyl-L-methionine <=> 2 L-Methionine + H+
S-adenosylmethionine synthetase (EC 2.5.1.6)
  genes: Lus10010070, Lus10038044, Lus10009985, Lus10004522, Lus10026541, Lus10013828, Lus10001395, Lus10023007
  H2O + ATP + L-Methionine => Phosphate + PPi + S-Adenosyl-L-methionine
Homoserine kinase (EC 2.7.1.39)
  genes: Lus10001387, Lus10022990
  ATP + L-Homoserine <=> ADP + H+ + O-Phospho-L-homoserine
Cystathionine beta-lyase (EC 4.4.1.8)
  genes: Lus10039016, Lus10027313
  H2O + L-Cystathionine <=> NH3 + Pyruvate + Homocysteine
5-methyltetrahydropteroyltriglutamate--homocysteine methyltransferase (EC 2.1.1.14)
  genes: Lus10020273, Lus10003363, Lus10008422, Lus10002620
  Homocysteine + 5-Methyltetrahydropteroyltri-L-glutamate => L-Methionine + tetrahydropteroyl tri-L-glutamate
  Homocysteine + 5-Methyltetrahydrofolate => L-Methionine + Tetrahydrofolate
Methionine S-methyltransferase (EC 2.1.1.12)
  genes: Lus10042407, Lus10026263
  S-Adenosyl-L-methionine + L-Methionine <=> S-Adenosyl-homocysteine + S-Methyl-L-methionine
Cysteine synthase (EC 2.5.1.47)
  genes: Lus10025589, Lus10027056, Lus10019002, Lus10015947, Lus10019003, Lus10036370, Lus10014765
  Acetyl-CoA + L-Serine + H2S <=> CoA + Acetate + L-Cysteine
Serine acetyltransferase (EC 2.3.1.30)
  genes: Lus10032686, Lus10008567, Lus10040503, Lus10016603, Lus10010679, Lus10007424
  Acetyl-CoA + L-Serine + H2S <=> CoA + Acetate + L-Cysteine

Class: Amino acids

MetaCyc pathways covered: S-adenosyl-L-methionine cycle II; S-methyl-L-methionine cycle; L-methionine biosynthesis II (plants); homocysteine and cysteine interconversion